Peptidoglycan biosynthesis in Legionella jordanis

Class: Cell wall biogenesis. Proteins placed by automatic annotation (unreviewed entries).

Member: D-alanine--D-alanine ligase (EC 6.3.2.4). Genes: ddl (Ljor_2515, A0A0W0VDH8)
  2 D-alanine + ATP = D-alanyl-D-alanine + ADP + phosphate + H(+) [RHEA:11224]
Member: UDP-N-acetylmuramate dehydrogenase (EC 1.3.1.98). Genes: murB (Ljor_2514, A0A0W0VDM4)
  UDP-N-acetyl-alpha-D-muramate + NADP(+) = UDP-N-acetyl-3-O-(1-carboxyvinyl)-alpha-D-glucosamine + NADPH + H(+) [RHEA:12248]
Member: glutamate racemase (EC 5.1.1.3). Genes: murI (Ljor_1042, A0A0W0V9G7)
  L-glutamate = D-glutamate [RHEA:12813]
Member: UDP-N-acetylmuramoyl-L-alanine--D-glutamate ligase (EC 6.3.2.9). Genes: murD (Ljor_2511, A0A0W0VE91)
  UDP-N-acetyl-alpha-D-muramoyl-L-alanine + D-glutamate + ATP = UDP-N-acetyl-alpha-D-muramoyl-L-alanyl-D-glutamate + ADP + phosphate + H(+) [RHEA:16429]
Member: UDP-N-acetylglucosamine 1-carboxyvinyltransferase (EC 2.5.1.7). Genes: murA (Ljor_0633, A0A0W0V853)
  phosphoenolpyruvate + UDP-N-acetyl-alpha-D-glucosamine = UDP-N-acetyl-3-O-(1-carboxyvinyl)-alpha-D-glucosamine + phosphate [RHEA:18681]
Member: UDP-N-acetylmuramate--L-alanine ligase (EC 6.3.2.8). Genes: murC (Ljor_2513, A0A0W0VDQ6)
  UDP-N-acetyl-alpha-D-muramate + L-alanine + ATP = UDP-N-acetyl-alpha-D-muramoyl-L-alanine + ADP + phosphate + H(+) [RHEA:23372]
Member: UDP-N-acetylmuramoyl-L-alanyl-D-glutamate--2,6-diaminopimelate ligase (EC 6.3.2.13). Genes: murE (Ljor_0750, A0A0W0V8L4)
  UDP-N-acetyl-alpha-D-muramoyl-L-alanyl-D-glutamate + meso-2,6-diaminopimelate + ATP = UDP-N-acetyl-alpha-D-muramoyl-L-alanyl-gamma-D-glutamyl-meso-2,6-diaminopimelate + ADP + phosphate + H(+) [RHEA:23676]
Member: peptidoglycan glycosyltransferase (EC 2.4.99.28). Genes: rodA (Ljor_0401, A0A0W0V7Q6), ponA (Ljor_0731, A0A0W0V9X8), Ljor_1533 (A0A0W0VAR5), ftsW (Ljor_2512, A0A0W0VDL7)
  [GlcNAc-(1->4)-Mur2Ac(oyl-L-Ala-gamma-D-Glu-L-Lys-D-Ala-D-Ala)](n)-di-trans,octa-cis-undecaprenyl diphosphate + beta-D-GlcNAc-(1->4)-Mur2Ac(oyl-L-Ala-gamma-D-Glu-L-Lys-D-Ala-D-Ala)-di-trans,octa-cis-undecaprenyl diphosphate = [GlcNAc-(1->4)-Mur2Ac(oyl-L-Ala-gamma-D-Glu-L-Lys-D-Ala-D-Ala)](n+1)-di-trans,octa-cis-undecaprenyl diphosphate + di-trans,octa-cis-undecaprenyl diphosphate + H(+) [RHEA:23708]
Member: UDP-N-acetylmuramoyl-tripeptide--D-alanyl-D-alanine ligase (EC 6.3.2.10). Genes: murF (Ljor_2509, A0A0W0VDK5)
  D-alanyl-D-alanine + UDP-N-acetyl-alpha-D-muramoyl-L-alanyl-gamma-D-glutamyl-meso-2,6-diaminopimelate + ATP = UDP-N-acetyl-alpha-D-muramoyl-L-alanyl-gamma-D-glutamyl-meso-2,6-diaminopimeloyl-D-alanyl-D-alanine + ADP + phosphate + H(+) [RHEA:28374]
Member: phospho-N-acetylmuramoyl-pentapeptide-transferase (EC 2.7.8.13). Genes: mraY (Ljor_2510, A0A0W0VDH9)
  UDP-N-acetyl-alpha-D-muramoyl-L-alanyl-gamma-D-glutamyl-meso-2,6-diaminopimeloyl-D-alanyl-D-alanine + di-trans,octa-cis-undecaprenyl phosphate = di-trans,octa-cis-undecaprenyl diphospho-N-acetyl-alpha-D-muramoyl-L-alanyl-D-glutamyl-meso-2,6-diaminopimeloyl-D-alanyl-D-alanine + UMP [RHEA:28386]
Member: undecaprenyldiphospho-muramoylpentapeptide beta-N-acetylglucosaminyltransferase (EC 2.4.1.227). Genes: murG (Ljor_0145, A0A0W0VFQ5)
  di-trans,octa-cis-undecaprenyl diphospho-N-acetyl-alpha-D-muramoyl-L-alanyl-D-glutamyl-meso-2,6-diaminopimeloyl-D-alanyl-D-alanine + UDP-N-acetyl-alpha-D-glucosamine = di-trans,octa-cis-undecaprenyl diphospho-[N-acetyl-alpha-D-glucosaminyl-(1->4)]-N-acetyl-alpha-D-muramoyl-L-alanyl-D-glutamyl-meso-2,6-diaminopimeloyl-D-alanyl-D-alanine + UDP + H(+) [RHEA:31227]
Other members. Genes: enhA_1 (Ljor_0381, A0A0W0V7H7), mrdA (Ljor_0400, A0A0W0V7K9), ftsI (Ljor_0752, A0A0W0V8I8), murJ (Ljor_0928, A0A0W0V913), enhA_2 (Ljor_0934, A0A0W0V969), Ljor_0950 (A0A0W0V984), enhA_3 (Ljor_1290, A0A0W0VA52), Ljor_1404 (A0A0W0VAH4), Ljor_1441 (A0A0W0VAN6), dacA (Ljor_1527, A0A0W0VAP4), lssA (Ljor_1521, A0A0W0VAW8), Ljor_2085 (A0A0W0VCE1)
